Cobalamine/B12 biosynthesis in Methanoregula formicica SMSP

Genome GCF_000327485.1 (Euryarchaeota); 18 of 24 orthologous groups present.

- CysG, Uroporphyrinogen-III C-methyltransferase (COG0007; EC 2.1.1.107): METFOR_RS09015 (WP_015285822.1, 252 aa)
  uroporphyrinogen III + 2 S-adenosyl-L-methionine = precorrin-2 + 2 S-adenosyl-L-homocysteine + H(+)
- CobF, Precorrin-2 methylase (COG2243; EC 2.1.1.130): METFOR_RS07285 (WP_015285475.1, 201 aa)
  precorrin-2 + S-adenosyl-L-methionine = precorrin-3A + S-adenosyl-L-homocysteine + H(+)
- CobJ, Precorrin-3B methylase (COG1010; EC 2.1.1.131): METFOR_RS07270 (WP_015285472.1, 254 aa)
  precorrin-3B + S-adenosyl-L-methionine = precorrin-4 + S-adenosyl-L-homocysteine + 3 H(+)
- CobM, Precorrin-4 methylase (COG2875; EC 2.1.1.133;EC 2.1.1.271): METFOR_RS07280 (WP_015285474.1, 244 aa)
  precorrin-4 + S-adenosyl-L-methionine = precorrin-5 + S-adenosyl-L-homocysteine; Co-precorrin-4 + S-adenosyl-L-methionine = Co-precorrin-5A + S-adenosyl-L-homocysteine + H(+)
- CobL, Precorrin-6B methylase 1 (COG2241; EC 2.1.1.132): METFOR_RS07255 (WP_015285469.1, 193 aa)
  precorrin-6B + 2 S-adenosyl-L-methionine = precorrin-8X + 2 S-adenosyl-L-homocysteine + CO2 + 3 H(+)
- CobL, Precorrin-6B methylase 2 (COG2242; EC 2.1.1.132): METFOR_RS07290 (WP_015285476.1, 180 aa)
  precorrin-6B + 2 S-adenosyl-L-methionine = precorrin-8X + 2 S-adenosyl-L-homocysteine + CO2 + 3 H(+)
- CobH, Precorrin-8X methylmutase CbiC/CobH (COG2082; EC 5.4.99.61): METFOR_RS07265 (WP_015285471.1, 221 aa)
  precorrin-8X + 3 H(+) = hydrogenobyrinate
- CobB, Cobyrinic acid a,c-diamide synthase (COG1797; EC 6.3.5.9;EC6.3.5.11): METFOR_RS04595 (WP_015284940.1, 457 aa), METFOR_RS08160 (WP_015285650.1, 442 aa), METFOR_RS08575 (WP_015285734.1, 457 aa)
  hydrogenobyrinate + 2 L-glutamine + 2 ATP + 2 H2O = hydrogenobyrinate a,c-diamide + 2 L-glutamate + 2 ADP + 2 phosphate + 2 H(+); cob(II)yrinate + 2 L-glutamine + 2 ATP + 2 H2O = cob(II)yrinate a,c diamide + 2 L-glutamate + 2 ADP + 2 phosphate + 2 H(+)
- CobN, Cobalamin biosynthesis protein CobN, Mg-chelatase (COG1429; EC 6.6.1.2): METFOR_RS04225 (WP_015284868.1, 1268 aa), METFOR_RS04445 (WP_015284910.1, 1269 aa)
  hydrogenobyrinate a,c-diamide + Co(2+) + ATP + H2O = cob(II)yrinate a,c diamide + ADP + phosphate + 5 H(+)
- CobQ, Cobyric acid synthase (COG1492; EC 6.3.5.10): METFOR_RS05345 (WP_048110830.1, 486 aa)
  adenosylcob(III)yrinate a,c-diamide + 4 L-glutamine + 4 ATP + 4 H2O = adenosylcob(III)yrate + 4 L-glutamate + 4 ADP + 4 phosphate + 4 H(+)
- CbiB, Cobalamin biosynthesis protein CobD/CbiB (COG1270; EC 6.3.1.10): METFOR_RS00870 (WP_015284218.1, 313 aa)
  (1) (R)-1-aminopropan-2-yl phosphate + adenosylcob(III)yrate + ATP = adenosylcob(III)inamide phosphate + ADP + phosphate + H(+). (2) (R)-1-aminopropan-2-ol + adenosylcob(III)yrate + ATP = adenosylcob(III)inamide + ADP + phosphate + H(+)
- CobY, GTP:adenosylcobinamide-phosphate guanylyltransferase (COG2266; EC 2.7.7.62): METFOR_RS08655 (WP_015285749.1, 200 aa)
  adenosylcob(III)inamide phosphate + GTP + H(+) = adenosylcob(III)inamide-GDP + diphosphate
- CobS, Cobalamin synthase CobS (adenosylcobinamide-GDP ribazoletransferase) (COG0368; EC 2.7.8.26): METFOR_RS12240 (WP_015286465.1, 236 aa)
  (1) alpha-ribazole + adenosylcob(III)inamide-GDP = adenosylcob(III)alamin + GMP + H(+). (2) alpha-ribazole 5'-phosphate + adenosylcob(III)inamide-GDP = adenosylcob(III)alamin 5'-phosphate + GMP + H(+)
- SirB, Sirohydrochlorin ferrochelatase (COG2138; EC 4.99.1.3): METFOR_RS08590 (WP_015285737.1, 132 aa)
  (1) Co-sirohydrochlorin + 2 H(+) = sirohydrochlorin + Co(2+). (2) Co-precorrin-2 + 3 H(+) = precorrin-2 + Co(2+)
- CbiG, Cobalt-precorrin 5A hydrolase (COG2073; EC 3.7.1.12): METFOR_RS07275 (WP_015285473.1, 290 aa)
  Co-precorrin-5A + H2O = Co-precorrin-5B + acetaldehyde + H(+)
- CbiD, Cobalt-precorrin-5B methyltransferase (COG1903; EC 2.1.1.195): METFOR_RS07260 (WP_015285470.1, 335 aa)
  Co-precorrin-5B + S-adenosyl-L-methionine = Co-precorrin-6A + S-adenosyl-L-homocysteine
- CobT, NaMN:DMB phosphoribosyltransferase (COG2038; EC 2.4.2.21): METFOR_RS12230 (WP_015286463.1, 336 aa)
  5,6-dimethylbenzimidazole + nicotinate beta-D-ribonucleotide = alpha-ribazole 5'-phosphate + nicotinate + H(+)
- CbiZ, Adenosylcobinamide hydrolase (COG1865; EC 3.5.1.90): METFOR_RS00055 (WP_015284063.1, 296 aa), METFOR_RS04600 (WP_015284941.1, 373 aa)
  adenosylcob(III)inamide + H2O = (R)-1-aminopropan-2-ol + adenosylcob(III)yrate
Not found in this genome: CobK (COG2099), CobT2 (COG4547), BtuR (COG2109), PduO (COG2096), CobU (COG2087), CbiK (COG4822)
